One subsystem of G._dulcis_SBML_model (Drrachelmoore/Gloeocapsopsis_dulcis-GEM), a genome-scale metabolic model of Gloeocapsopsis dulcis: 9 reactions.
The model file names no subsystems; reactions are grouped by the subsystem or pathway that their identifiers have in BiGG, VMH, KEGG or MetaCyc, so a group may be only a fragment of its pathway.

reaction | equation | compartment | EC | gene rule | PMID
Thiamin hydrolase | H2O + Thiamin => H+ + Toxopyrimidine + 4-Methyl-5--2-hydroxyethyl-thiazole | cytosol | 3.5.99.2 | - | -
ATP:4-amino-5-hydroxymethyl-2-methylpyrimidine 5-phosphotransferase | ATP + Toxopyrimidine => ADP + H+ + 4-Amino-5-phosphomethyl-2-methylpyrimidine | cytosol | 2.7.1.49 | - | -
thiC (gene name) | S-Adenosyl-L-methionine + AIR <=> Formate + L-Methionine + H+ + CO + 4-Amino-5-phosphomethyl-2-methylpyrimidine + 5'-Deoxyadenosine | cytosol | 4.1.99.17 | - | -
ATP:4-amino-2-methyl-5-phosphomethylpyrimidine phosphotransferase | ATP + H+ + 4-Amino-5-phosphomethyl-2-methylpyrimidine => ADP + 4-Amino-2-methyl-5-diphosphomethylpyrimidine | cytosol | 2.7.4.7 | - | -
2-methyl-4-amino-5-hydroxymethylpyrimidine-diphosphate:4-methyl-5-(2-phosphoethyl)-thiazole 2-methyl-4-aminopyridine-5-methenyltransferase | 4-Methyl-5--2-phosphoethyl-thiazole + 4-Amino-2-methyl-5-diphosphomethylpyrimidine => PPi + Thiamine phosphate | cytosol | 2.5.1.3 | - | -
ATP:thiamin-phosphate phosphotransferase | ATP + H+ + Thiamine phosphate => ADP + TPP | cytosol | 2.7.4.16 | - | -
thiamine-phosphate diphosphorylase | 2 H+ + 4-Amino-2-methyl-5-diphosphomethylpyrimidine + 2-(2-Carboxy-4-methylthiazol-5-yl)ethyl phosphate => CO2 + PPi + Thiamine phosphate | cytosol | 2.5.1.3 | - | -
1-Deoxy-D-xylulose-5-phosphate pyruvate-lyase (carboxylating) | Pyruvate + H+ + Glyceraldehyde3-phosphate => CO2 + 1-deoxy-D-xylulose5-phosphate | cytosol | 2.2.1.7 | - | -
glycine oxidase | O2 + Glycine => H2O2 + Iminoglycine | cytosol | 1.4.3.19 | - | -

Subsystem: Thiamine metabolism